MapMan bin: Protein homeostasis > ubiquitin-proteasome system > 26S proteasome > 20S core particle > alpha-type components > component alpha type-3
Species: Magnolia biondii
Database: MapMan bin assignment (PLAZA 5.0)
Identifier: 19.2.5.1.1.3
Parent bin: Protein homeostasis > ubiquitin-proteasome system > 26S proteasome > 20S core particle > alpha-type components

Genes assigned to this bin (1):
- MBI02_g01127_MAGBIO
